Pyrimidine catabolism in Pseudooceanicola atlanticus 22II s11g
Subsystem of EMBL GEMs Pseudooceanicola atlanticus 22II s11g, a genome-scale metabolic model of Pseudooceanicola atlanticus 22II s11g. It holds 3 reactions and 2 genes.
The model file names no subsystems; reactions are grouped by the subsystem or pathway that their identifiers have in BiGG, VMH, KEGG or MetaCyc, so a group may be only a fragment of its pathway.

reaction | equation | compartment | EC | gene rule | PMID
DHPM1: Dihydropyrimidinase (5,6-dihydrouracil) | 5,6-dihydrouracil + H2O => H+ + N-Carbamoyl-beta-alanine | cytosol | 3.5.2.2 | - | -
UPPN: B-ureidopropionase | 2 H+ + H2O + N-Carbamoyl-beta-alanine => Beta-Alanine + CO2 + Ammonium | cytosol | 3.5.1.6 | HF937_RS18500 [WP_043747576_1] | -
DURAD: Dihydrouracil dehydrogenase (NADP) | 5,6-dihydrouracil + NADP+ <=> H+ + NADPH + Uracil | cytosol | 1.3.1.2 | preA [WP_043747578_1] | -